Organism: Pararobbsia alpina. Proteins placed by automatic annotation (unreviewed entries).

Sub-pathway: 2-oxobutanoate from L-threonine
Step 1 of 1: threonine ammonia-lyase (EC 4.3.1.19). Genes: ilvA (LMG28138_00846, A0A6S7CGF2)
  L-threonine = 2-oxobutanoate + NH4(+) [RHEA:22108]

Sub-pathway: L-isoleucine from 2-oxobutanoate
Step 1 of 4: acetolactate synthase (EC 2.2.1.6). Genes: ilvH (LMG28138_02051, A0A6S7B4X8), ilvI (LMG28138_02050, A0A6S7BBP3)
  2 pyruvate + H(+) = (2S)-2-acetolactate + CO2 [RHEA:25249]
Step 2 of 4: ketol-acid reductoisomerase (NADP(+)) (EC 1.1.1.86); ketol-acid reductoisomerase [NAD(P)(+)] (EC 1.1.1.383). Genes: ilvC (LMG28138_02052, A0A6S7BDU5)
  (2R)-2,3-dihydroxy-3-methylbutanoate + NADP(+) = (2S)-2-acetolactate + NADPH + H(+) [RHEA:22068]
  (2R,3R)-2,3-dihydroxy-3-methylpentanoate + NADP(+) = (S)-2-ethyl-2-hydroxy-3-oxobutanoate + NADPH + H(+) [RHEA:13493]
Step 3 of 4: dihydroxy-acid dehydratase (EC 4.2.1.9). Genes: ilvD (LMG28138_00126, A0A6S7ASC9)
  (2R,3R)-2,3-dihydroxy-3-methylpentanoate = (S)-3-methyl-2-oxopentanoate + H2O [RHEA:27694]
  (2R)-2,3-dihydroxy-3-methylbutanoate = 3-methyl-2-oxobutanoate + H2O [RHEA:24809]
Step 4 of 4: branched-chain-amino-acid transaminase (EC 2.6.1.42). Genes: ilvE (LMG28138_01014, A0A6S7C3N3)
  L-leucine + 2-oxoglutarate = 4-methyl-2-oxopentanoate + L-glutamate [RHEA:18321]
  L-valine + 2-oxoglutarate = 3-methyl-2-oxobutanoate + L-glutamate [RHEA:24813]
  L-isoleucine + 2-oxoglutarate = (S)-3-methyl-2-oxopentanoate + L-glutamate [RHEA:24801]

Pathway: L-isoleucine biosynthesis (amino-acid biosynthesis) in Pararobbsia alpina.
